Organism: Dialister hominis. Proteins placed by automatic annotation (unreviewed entries).

Sub-pathway: 3-deoxy-D-manno-octulosonate from D-ribulose 5-phosphate
Step 2 of 3: 3-deoxy-8-phosphooctulonate synthase (EC 2.5.1.55). Genes: kdsA (Dia5BBH33_02610, A0A8D5A534)
  D-arabinose 5-phosphate + phosphoenolpyruvate + H2O = 3-deoxy-alpha-D-manno-2-octulosonate-8-phosphate + phosphate [RHEA:14053]

Pathway: 3-deoxy-D-manno-octulosonate biosynthesis (carbohydrate biosynthesis) in Dialister hominis.
